XMP biosynthesis via de novo pathway in Methylogaea oryzae

Class: Purine metabolism. Proteins placed by automatic annotation (unreviewed entries).

Sub-pathway: XMP from IMP
Step 1 of 1: IMP dehydrogenase (EC 1.1.1.205). Genes: guaB (MoryE10_07100, A0A8D4VMS4)
  IMP + NAD(+) + H2O = XMP + NADH + H(+) [RHEA:11708]
